A KEGG organism pathway
Organism: Lentilactobacillus kefiri (Prokaryotes > Bacteria > Bacilli > Lentilactobacillus)
Derived from the reference map by orthology, which does not show that the pathway is active here.

[Reaction sequence 1]
(1) Pyruvate + Thiamin diphosphate => 2-(alpha-Hydroxyethyl)thiamine diphosphate. Pyruvate + Thiamin diphosphate <=> 2-(alpha-Hydroxyethyl)thiamine diphosphate + CO2 (R00014, EC 1.2.4.1). Catalysed by pyruvate dehydrogenase E1 component subunit alpha: pdhA (DNL43_01540); pyruvate dehydrogenase E1 component subunit beta: DNL43_01535.
(2) 2-(alpha-Hydroxyethyl)thiamine diphosphate + Enzyme N6-(lipoyl)lysine <=> [Dihydrolipoyllysine-residue acetyltransferase] S-acetyldihydrolipoyllysine + Thiamin diphosphate (R03270, EC 1.2.4.1). Catalysed by pyruvate dehydrogenase E1 component subunit alpha: pdhA; pyruvate dehydrogenase E1 component subunit beta: DNL43_01535.
(3) [Dihydrolipoyllysine-residue acetyltransferase] S-acetyldihydrolipoyllysine <=> Acetyl-CoA + Enzyme N6-(dihydrolipoyl)lysine. Acetyl-CoA + Enzyme N6-(dihydrolipoyl)lysine <=> CoA + [Dihydrolipoyllysine-residue acetyltransferase] S-acetyldihydrolipoyllysine (R02569, EC 2.3.1.12). Catalysed by pyruvate dehydrogenase E2 component (dihydrolipoyllysine-residue acetyltransferase): DNL43_01530.
* Alternative to steps 1-3: Pyruvate => Acetyl-CoA. Pyruvate + CoA + NAD+ <=> Acetyl-CoA + CO2 + NADH + H+ (R00209, EC 1.2.1.104). Catalysed by pyruvate dehydrogenase E1 component subunit alpha: pdhA; pyruvate dehydrogenase E1 component subunit beta: DNL43_01535; dihydrolipoyl dehydrogenase: lpdA (DNL43_01525); pyruvate dehydrogenase E2 component (dihydrolipoyllysine-residue acetyltransferase): DNL43_01530.
(4) Enzyme N6-(dihydrolipoyl)lysine <=> Enzyme N6-(lipoyl)lysine. Enzyme N6-(dihydrolipoyl)lysine + NAD+ <=> Enzyme N6-(lipoyl)lysine + NADH + H+ (R07618, EC 1.8.1.4). Catalysed by dihydrolipoyl dehydrogenase: lpdA.

[Reaction sequence 2]
(1) Acetyl-CoA <=> Acetyl phosphate. Acetyl-CoA + Orthophosphate <=> CoA + Acetyl phosphate (R00230, EC 2.3.1.8). Catalysed by phosphate acetyltransferase: pta (DNL43_11030).
(2) Acetyl phosphate <=> Acetate. ATP + Acetate <=> ADP + Acetyl phosphate (R00315, EC 2.7.2.1). Catalysed by acetate kinase: DNL43_06845, DNL43_09255.

[Further reactions]
* Phosphoenolpyruvate => Oxaloacetate. Orthophosphate + Oxaloacetate <=> H2O + Phosphoenolpyruvate + CO2 (R00345, EC 4.1.1.31). Catalysed by phosphoenolpyruvate carboxylase: ppcA (DNL43_08575).
* Phosphoenolpyruvate => Pyruvate. ATP + Pyruvate <=> ADP + Phosphoenolpyruvate (R00200, EC 2.7.1.40). Catalysed by pyruvate kinase: pyk (DNL43_09640).
* Pyruvate => Acetyl phosphate. Pyruvate + Orthophosphate + Oxygen <=> Acetyl phosphate + Hydrogen peroxide + CO2 (R00207, EC 1.2.3.3). Catalysed by pyruvate oxidase: spxB (DNL43_07555), DNL43_12050.
* Acetyl phosphate => Acetate. Acetyl phosphate + H2O <=> Acetate + Orthophosphate (R00317, EC 3.6.1.7). Catalysed by acylphosphatase: DNL43_10410.
* Acetyl-CoA => Acetoacetyl-CoA. 2 Acetyl-CoA <=> CoA + Acetoacetyl-CoA (R00238, EC 2.3.1.9). Catalysed by acetyl-CoA C-acetyltransferase: DNL43_03925.
* Acetyl-CoA => Malonyl-CoA. ATP + Acetyl-CoA + HCO3- <=> ADP + Orthophosphate + Malonyl-CoA (R00742, EC 6.4.1.2). Catalysed by acetyl-CoA carboxylase, biotin carboxylase subunit: accC (DNL43_00755); acetyl-CoA carboxylase carboxyl transferase subunit alpha: DNL43_00745; acetyl-CoA carboxylase carboxyl transferase subunit beta: DNL43_00750; acetyl-CoA carboxylase biotin carboxyl carrier protein: accB (DNL43_00765).
* (R)-Lactate <=> Pyruvate. (R)-Lactate + NAD+ <=> Pyruvate + NADH + H+ (R00704, EC 1.1.1.28). Catalysed by D-lactate dehydrogenase: DNL43_03770, DNL43_04475, DNL43_09335, DNL43_11405.
* Phosphoenolpyruvate => Pyruvate. Nucleoside triphosphate + Pyruvate <=> NDP + Phosphoenolpyruvate (R02320, EC 2.7.1.40). Catalysed by pyruvate kinase: pyk.
* (S)-Malate <=> Fumarate. (S)-Malate <=> Fumarate + H2O (R01082, EC 4.2.1.2). Catalysed by fumarate hydratase, class II: DNL43_04485.
* (S)-Malate => (S)-Lactate. (S)-Malate <=> (S)-Lactate + CO2 (R11074, EC 4.1.1.101). Catalysed by malolactic enzyme: DNL43_04480.
* (S)-Lactate <=> Pyruvate. (S)-Lactate + NAD+ <=> Pyruvate + NADH + H+ (R00703, EC 1.1.1.27). Catalysed by L-lactate dehydrogenase: DNL43_00275, DNL43_03795, DNL43_03805.
* Acetaldehyde <=> Acetyl-CoA. Acetaldehyde + CoA + NAD+ <=> Acetyl-CoA + NADH + H+ (R00228, EC 1.2.1.10). Catalysed by acetaldehyde dehydrogenase / alcohol dehydrogenase: DNL43_06600.
* Ethanol <=> Acetaldehyde. Ethanol + NAD+ <=> Acetaldehyde + NADH + H+ (R00754, EC 1.1.1.1). Catalysed by alcohol dehydrogenase: DNL43_05005; acetaldehyde dehydrogenase / alcohol dehydrogenase: DNL43_06600; alcohol dehydrogenase, propanol-preferring: DNL43_10435, DNL43_11120.
* Methylglyoxal => Pyruvate. Methylglyoxal + NAD+ + H2O <=> Pyruvate + NADH + H+ (R00203, EC 1.2.1.22). Catalysed by lactaldehyde dehydrogenase / glycolaldehyde dehydrogenase: DNL43_08515.
* (S)-Lactaldehyde => (S)-Lactate. (S)-Lactaldehyde + NAD+ + H2O <=> (S)-Lactate + NADH + H+ (R01446, EC 1.2.1.22). Catalysed by lactaldehyde dehydrogenase / glycolaldehyde dehydrogenase: DNL43_08515.
* (R)-S-Lactoylglutathione <=> Methylglyoxal. (R)-S-Lactoylglutathione <=> Glutathione + Methylglyoxal (R02530, EC 4.4.1.5). Catalysed by lactoylglutathione lyase: DNL43_04220.

This pathway is Pyruvate metabolism - Lentilactobacillus kefiri.
KEGG pathway lkf00620
Class: Metabolism > Carbohydrate metabolism

[Modules complete in this genome]
* Phosphate acetyltransferase-acetate kinase pathway, acetyl-CoA => acetate (M00579)
* Pyruvate oxidation, pyruvate => acetyl-CoA (M00307)
